Carbohydrate-active enzymes of one genome, by CAZy family (locus or protein name [GenBank protein]).
Glycoside Hydrolases (GH) in 58 proteins; GlycosylTransferases (GT) in 62 proteins; Carbohydrate Esterases (CE) in 5 proteins; Carbohydrate-Binding Modules (CBM) in 12 proteins

GH1
  ACT01B_19190 [YAC50313.1]
  ACT01B_16960 [YAC49891.1]
GH2
  ACT01B_20095 [YAC50483.1]
GH2+CBM57
  ACT01B_00320 [YAC50945.1]
GH3
  ACT01B_08670 (NagZ) [YAC52497.1]
  ACT01B_12965 [YAC49147.1]
  ACT01B_01480 [YAC51159.1]
  ACT01B_21370 [YAC50726.1]
GH5
  ACT01B_02875 [YAC51421.1]
GH8
  ACT01B_09155 [YAC52588.1]
GH9
  ACT01B_01095 [YAC51087.1]
GH10
  ACT01B_01455 [YAC51154.1]
GH13
  ACT01B_01965 [YAC51248.1]
  ACT01B_01935 [YAC51242.1]
  ACT01B_01945 [YAC51244.1]
GH15
  ACT01B_17720 [YAC50032.1]
GH17
  ACT01B_19120 [YAC50299.1]
GH17+GT2
  ACT01B_17290 [YAC49955.1]
GH18
  ACT01B_13350 [YAC49219.1]
GH20
  ACT01B_20110 [YAC50486.1]
  ACT01B_01100 [YAC51088.1]
GH23
  ACT01B_19125 [YAC50300.1]
  ACT01B_04730 [YAC51768.1]
GH23+CBM50
  ACT01B_08490 [YAC52465.1]
  ACT01B_14715 [YAC49469.1]
GH30
  ACT01B_15315 [YAC49580.1]
  ACT01B_19985 [YAC50463.1]
GH31
  ACT01B_01950 [YAC51245.1]
  ACT01B_10055 (fragment) [YAC52762.1]
GH35
  ACT01B_01465 [YAC51156.1]
  ACT01B_06145 [YAC52033.1]
  ACT01B_19890 [YAC50446.1]
  ACT01B_19905 [YAC50447.1]
GH36
  ACT01B_06140 [YAC52032.1]
GH43
  ACT01B_02890 [YAC51424.1]
  ACT01B_01435 [YAC51151.1]
GH43+CBM91
  ACT01B_01485 [YAC52952.1]
GH50
  ACT01B_18860 [YAC50247.1]
GH63
  ACT01B_19920 [YAC50450.1]
GH65
  ACT01B_02795 [YAC51405.1]
GH67
  ACT01B_01500 [YAC51162.1]
GH73
  ACT01B_16755 (FlgJ) [YAC49852.1]
GH74
  ACT01B_19880 [YAC50444.1]
GH92
  ACT01B_17795 [YAC50045.1]
  ACT01B_19885 [YAC50445.1]
  ACT01B_09295 [YAC52616.1]
GH92+CBM32
  ACT01B_09305 [YAC52618.1]
GH93
  ACT01B_02830 (fragment) [YAC51412.1]
GH93+CBM35
  ACT01B_02885 [YAC51423.1]
GH94
  ACT01B_12130 [YAC48988.1]
GH103
  ACT01B_02425 (MltB) [YAC51334.1]
GH144
  ACT01B_12135 [YAC48989.1]
  ACT01B_19220 [YAC50319.1]
GT2
  ACT01B_04620 [YAC51747.1]
  ACT01B_02185 [YAC51291.1]
  ACT01B_11925 (PgaC) [YAC48949.1]
  ACT01B_06255 [YAC52053.1]
  ACT01B_08345 [YAC52440.1]
  ACT01B_21235 (fragment) [YAC50700.1]
  ACT01B_03490 [YAC51534.1]
  ACT01B_12505 [YAC49058.1]
  ACT01B_03745 [YAC51582.1]
  ACT01B_08290 [YAC52429.1]
  ACT01B_12765 [YAC49108.1]
  ACT01B_07840 [YAC52350.1]
  ACT01B_21995 [YAC50849.1]
  ACT01B_07795 [YAC52343.1]
  ACT01B_03655 [YAC51564.1]
  ACT01B_03985 [YAC51625.1]
  ACT01B_21775 [YAC50806.1]
GT2+GT4
  ACT01B_03600 [YAC51554.1]
GT2+GTnc
  ACT01B_03650 [YAC51563.1]
GT4
  ACT01B_11700 [YAC48908.1]
  ACT01B_09990 [YAC52751.1]
  ACT01B_11670 [YAC48902.1]
  ACT01B_06370 [YAC52076.1]
  ACT01B_07830 [YAC52348.1]
  ACT01B_14630 [YAC49452.1]
  ACT01B_02175 [YAC51289.1]
  ACT01B_08315 [YAC52434.1]
  ACT01B_07835 (fragment) [YAC52349.1]
  ACT01B_11680 (fragment) [YAC48904.1]
  ACT01B_08305 [YAC52432.1]
  ACT01B_08320 [YAC52435.1]
  ACT01B_04635 [YAC51750.1]
  ACT01B_04625 [YAC51748.1]
  ACT01B_21760 [YAC50803.1]
GT9
  ACT01B_09785 (fragment) [YAC52711.1]
  ACT01B_14115 [YAC49356.1]
GT19
  ACT01B_15950 (LpxB) [YAC49704.1]
GT20
  ACT01B_17725 (OtsA) [YAC50033.1]
GT21
  ACT01B_12785 (HpnI) [YAC49112.1]
GT25+GH16
  ACT01B_11095 [YAC48793.1]
GT28
  ACT01B_18135 (MurG) [YAC50110.1]
GT30
  ACT01B_02200 (WaaA) [YAC51294.1]
GT41
  ACT01B_16375 [YAC49780.1]
GT51
  ACT01B_03750 (MtgA) [YAC51583.1]
  ACT01B_17245 (MrcB) [YAC49946.1]
  ACT01B_07390 (PbpC) [YAC52268.1]
  ACT01B_18535 [YAC50185.1]
GT83
  ACT01B_09780 [YAC52710.1]
GT84+GH189+GH94
  ACT01B_12180 [YAC48998.1]
GT119
  ACT01B_02420 (RodA) [YAC51333.1]
  ACT01B_18140 (FtsW) [YAC50111.1]
GT121
  ACT01B_21765 [YAC50804.1]
GT126
  ACT01B_11685 [YAC48905.1]
GTnc
  ACT01B_11730 [YAC48913.1]
  ACT01B_11690 [YAC48906.1]
  ACT01B_21770 [YAC50805.1]
  ACT01B_11090 (fragment) [YAC48792.1]
GTnc+GT4
  ACT01B_05180 [YAC51853.1]
CE4
  ACT01B_08310 [YAC52433.1]
  ACT01B_11930 (PgaB) [YAC48950.1]
CE9
  ACT01B_01065 (NagA) [YAC51081.1]
CE11
  ACT01B_18105 (LpxC) [YAC50104.1]
CE20
  ACT01B_01495 [YAC51161.1]
CBM5+GH18
  ACT01B_14920 [YAC49506.1]
CBM48+GH13
  ACT01B_15490 [YAC49615.1]
CBM50
  ACT01B_21735 [YAC50798.1]
  ACT01B_08155 [YAC53008.1]
  ACT01B_07135 [YAC52220.1]
  ACT01B_01355 [YAC51135.1]

Together, these records describe Dyella sp. Tek66A03.